Glutathione metabolism in Mangrovibacter plantisponsor

Class: Sulfur metabolism. Proteins placed by automatic annotation (unreviewed entries).

Member: glutathione gamma-glutamate hydrolase (EC 3.4.19.13); gamma-glutamyltransferase (EC 2.3.2.2). Genes: DES37_101460 (A0A317Q8C6)
  an S-substituted glutathione + H2O = an S-substituted L-cysteinylglycine + L-glutamate [RHEA:59468]
  glutathione + H2O = L-cysteinylglycine + L-glutamate [RHEA:28807]
  an N-terminal (5-L-glutamyl)-[peptide] + an alpha-amino acid = 5-L-glutamyl amino acid + an N-terminal L-alpha-aminoacyl-[peptide] [RHEA:23904]
